One subsystem of EMBL GEMs Halomonas gudaonensis CGMCC 1 6133, a genome-scale metabolic model of Halomonas gudaonensis CGMCC 1 6133: 13 reactions and 18 genes.
The model file names no subsystems; reactions are grouped by the subsystem or pathway that their identifiers have in BiGG, VMH, KEGG or MetaCyc, so a group may be only a fragment of its pathway.

1. Folate reductase, EC 1.5.1.3
   NADPH + Folate -> 7,8-Dihydrofolate + NADP+  (cytosol)
   Genes: WP_089688253.1

2. Glycolaldehyde dehydrogenase, EC 1.2.1.21
   Glycolaldehyde + H2O + NAD+ -> Glycolate + 2 H+ + NADH  (cytosol)
   Genes: WP_089683409.1

3. 2-amino-4-hydroxy-6-hydroxymethyldihydropteridine diphosphokinase
   ATP + 2 Amino 4 hydroxy 6 hydroxymethyl 7 8 dihydropteridine -> AMP + H+ + 2 Amino 4 hydroxy 6 hydroxymethyl 7 8 dihydropteridine diphosphate  (cytosol)
   Genes: WP_089688774.1

4. Dihydropteroate synthase, EC 2.5.1.15
   4-Aminobenzoate + 2 Amino 4 hydroxy 6 hydroxymethyl 7 8 dihydropteridine diphosphate -> Dihydropteroate + Diphosphate  (cytosol)
   Genes: WP_089688817.1

5. Aminomethyltransferase, EC 2.1.2.10
   5-Formyltetrahydrofolate + H+ -> H2O + 5,10-Methenyltetrahydrofolate  (cytosol)
   Genes: WP_089683355.1 or WP_089686461.1

6. Methenyltetrahydrofolate cyclohydrolase, EC 3.5.4.9
   H2O + 5,10-Methenyltetrahydrofolate <-> 10-Formyltetrahydrofolate + H+  (cytosol)
   Genes: WP_089684183.1 or WP_089686131.1 or WP_089686465.1

7. Formyltetrahydrofolate deformylase, EC 3.5.1.10
   10-Formyltetrahydrofolate + H2O -> Formate + H+ + 5,6,7,8-Tetrahydrofolate  (cytosol)
   Genes: WP_089684231.1 or WP_089685446.1

8. Formate-tetrahydrofolate ligase, EC 6.3.4.3
   ATP + Formate + 5,6,7,8-Tetrahydrofolate -> 10-Formyltetrahydrofolate + ADP + Phosphate  (cytosol)
   Genes: WP_089686465.1

9. Glycine Cleavage System, EC 2.1.2.10
   Glycine + NAD+ + 5,6,7,8-Tetrahydrofolate -> CO2 + 5,10-Methylenetetrahydrofolate + NADH + Ammonium  (cytosol)
   Genes: WP_089684287.1 and WP_089684289.1 and WP_089686461.1 and WP_089689121.1

10. Methylenetetrahydrofolate dehydrogenase (NADP), EC 1.5.1.5
   5,10-Methylenetetrahydrofolate + NADP+ <-> 5,10-Methenyltetrahydrofolate + NADPH  (cytosol)
   Genes: WP_089684183.1 or WP_089686131.1

11. Tetrahydrofolate aminomethyltransferase, EC 2.1.2.10
   H2O + 5,10-Methenyltetrahydrofolate -> 5-Formyltetrahydrofolate + H+  (cytosol)
   Genes: WP_089683475.1

12. Methylenetetrahydrofolate dehydrogenase  NAD, EC 1.5.1.15
   5,10-Methylenetetrahydrofolate + NAD+ -> 5,10-Methenyltetrahydrofolate + NADH  (cytosol)
   Genes: WP_089685276.1

13. 5 10 methylenetetrahydrofolatereductase  NADPH, EC 1.5.1.20
   2 H+ + 5,10-Methylenetetrahydrofolate + NADPH -> 5-Methyltetrahydrofolate + NADP+  (cytosol)
   Genes: WP_089684179.1 or WP_089688607.1

Genes: WP_089688817.1, WP_089688253.1, WP_089683355.1, WP_089686461.1, WP_089684231.1, WP_089685446.1, WP_089686465.1, WP_089683409.1, WP_089684287.1, WP_089684289.1, WP_089689121.1, WP_089688774.1, WP_089684183.1, WP_089686131.1, WP_089685276.1, WP_089684179.1, WP_089688607.1, WP_089683475.1

Subsystem: Folate Metabolism